Organism: Cucumis sativus
Source: MapMan bin assignment (MapMan store resource 536)

Genes assigned to this bin (3):
- csav3_2g032050
- csav3_4g001530
- csav3_7g032480

MapMan bin: Lipid metabolism > glycerolipid metabolism > glycerolipid degradation > phospholipase activities > phospholipase D activities > phospholipase D (PLD-alpha)
Identifier: 5.2.10.2.4.1
Parent bin: Lipid metabolism > glycerolipid metabolism > glycerolipid degradation > phospholipase activities > phospholipase D activities
